Organism: Devosia limi DSM 17137. Proteins placed by automatic annotation (unreviewed entries).

Member: glycine hydroxymethyltransferase (EC 2.1.2.1); D-alanine 2-hydroxymethyltransferase (EC 2.1.2.7). Genes: glyA (VW29_12630, A0A0F5LNU8)
  (6R)-5,10-methylene-5,6,7,8-tetrahydrofolate + glycine + H2O = (6S)-5,6,7,8-tetrahydrofolate + L-serine [RHEA:15481]
  (6R)-5,10-methylene-5,6,7,8-tetrahydrofolate + D-alanine + H2O = 2-methylserine + (6S)-5,6,7,8-tetrahydrofolate [RHEA:10064]
Member: methylenetetrahydrofolate reductase (NADH) (EC 1.5.1.54); methylenetetrahydrofolate reductase [NAD(P)H] (EC 1.5.1.20). Genes: VW29_08965 (A0A0F5LRL0)
  (6S)-5-methyl-5,6,7,8-tetrahydrofolate + NAD(+) = (6R)-5,10-methylene-5,6,7,8-tetrahydrofolate + NADH + H(+) [RHEA:19821]
Member: methenyltetrahydrofolate cyclohydrolase (EC 3.5.4.9); methylenetetrahydrofolate dehydrogenase (NADP(+)) (EC 1.5.1.5). Genes: folD (VW29_15365, A0A0F5LL52)
  (6R)-5,10-methenyltetrahydrofolate + H2O = (6R)-10-formyltetrahydrofolate + H(+) [RHEA:23700]
  (6R)-5,10-methylene-5,6,7,8-tetrahydrofolate + NADP(+) = (6R)-5,10-methenyltetrahydrofolate + NADPH [RHEA:22812]

Pathway: tetrahydrofolate interconversion (one-carbon metabolism) in Devosia limi DSM 17137.
